Organism: Chenopodium quinoa
Source: MapMan bin assignment (PLAZA 5.0)

Genes assigned to this bin (2):
- AUR62030032
- LOC110718303 (protein NEDD1-like)

MapMan bin: Cytoskeleton organisation > microtubular network > microtubule Tubulin heterodimer formation > gamma-Tubulin Ring Complex (gamma-TuRC) > regulatory component GCP-WD/NEDD1
Identifier: 20.1.2.1.7
Parent bin: Cytoskeleton organisation > microtubular network > microtubule Tubulin heterodimer formation > gamma-Tubulin Ring Complex (gamma-TuRC)
